L-arginine degradation via ADI pathway in Streptomyces hoynatensis

Class: Amino-acid degradation. Proteins placed by automatic annotation (unreviewed entries).

Sub-pathway: carbamoyl phosphate from L-arginine
Step 1 of 2: arginine deiminase (EC 3.5.3.6). Genes: arcA (D7294_26500, A0A3A9YPA8)
  L-arginine + H2O = L-citrulline + NH4(+) [RHEA:19597]
